Protein homeostasis > ubiquitin-proteasome system > ubiquitin-fold protein conjugation > URM conjugation
Trifolium pratense, MapMan bin assignment (PLAZA 5.0)

Identifier: 19.2.2.7
Parent bin: Protein homeostasis > ubiquitin-proteasome system > ubiquitin-fold protein conjugation
Child terms with annotated genes: Protein homeostasis > ubiquitin-proteasome system > ubiquitin-fold protein conjugation > URM conjugation > ubiquitin-fold protein (URM1) (1)

Protein homeostasis > ubiquitin-proteasome system > ubiquitin-fold protein conjugation > URM conjugation > ubiquitin-fold protein (URM1) (1):
- TPR.G17971
